L-leucine biosynthesis in Microbispora cellulosiformans

Class: Amino-acid biosynthesis. Proteins placed by automatic annotation (unreviewed entries).

Sub-pathway: L-leucine from 3-methyl-2-oxobutanoate
Step 1 of 4: 2-isopropylmalate synthase (EC 2.3.3.13). Genes: leuA (F5972_34075, A0A5J5JRU7), leuA (F5972_26895, A0A5J5JWX6)
  3-methyl-2-oxobutanoate + acetyl-CoA + H2O = (2S)-2-isopropylmalate + CoA + H(+) [RHEA:21524]
Step 2 of 4: 3-isopropylmalate dehydratase (EC 4.2.1.33). Genes: leuD (F5972_22035, A0A5J5K0J4), leuC (F5972_22040, A0A5J5K240)
  (2R,3S)-3-isopropylmalate = (2S)-2-isopropylmalate [RHEA:32287]
Step 4 of 4: branched-chain-amino-acid transaminase (EC 2.6.1.42). Genes: F5972_22150 (A0A5J5K234)
  L-valine + 2-oxoglutarate = 3-methyl-2-oxobutanoate + L-glutamate [RHEA:24813]
  L-leucine + 2-oxoglutarate = 4-methyl-2-oxopentanoate + L-glutamate [RHEA:18321]
  L-isoleucine + 2-oxoglutarate = (S)-3-methyl-2-oxopentanoate + L-glutamate [RHEA:24801]
